Pathway: Glutathione metabolism - Oscillibacter hominis
KEGG pathway ohi00480
Organism: Oscillibacter hominis (Prokaryotes > Bacteria > Clostridia > Oscillibacter)
Genes are placed on KEGG's reference pathway by orthology. The organism may not use every step.
Only part of this genome's gene assignments is listed here.
Class: Metabolism > Metabolism of other amino acids

[Reactions]
Cys-Gly => Glycine + L-Cysteine. Cys-Gly + H2O <=> L-Cysteine + Glycine (R00899, EC 3.4.13.-). Catalysed by dipeptidase D: H8790_03565.
R-S-Cysteinylglycine => S-Substituted L-cysteine + Glycine. R-S-Cysteinylglycine + H2O <=> S-Substituted L-cysteine + Glycine (R04951, EC 3.4.13.-). Catalysed by dipeptidase D: H8790_03565.
